Carbohydrate-active enzymes of one genome, by CAZy family (locus or protein name [GenBank protein]).
Glycoside Hydrolases (GH) in 43 proteins; GlycosylTransferases (GT) in 87 proteins; Carbohydrate Esterases (CE) in 5 proteins; Carbohydrate-Binding Modules (CBM) in 4 proteins

GH3
  MesoLj131a_30710 [BCG94207.1]
GH4
  MesoLj131a_51160 [BCG96252.1]
  MesoLj131a_51210 [BCG96257.1]
GH5
  MesoLj131a_50440 [BCG96180.1]
  MesoLj131a_12310 [BCG92367.1]
  MesoLj131a_19980 [BCG93134.1]
GH13
  MesoLj131a_49670 [BCG96103.1]
  MesoLj131a_03860 [BCG91522.1]
GH15
  MesoLj131a_10440 [BCG92180.1]
GH16
  MesoLj131a_50460 [BCG96182.1]
  MesoLj131a_15510 [BCG92687.1]
  MesoLj131a_02350 [BCG91371.1]
GH23
  MesoLj131a_67120 [BCG97848.1]
  MesoLj131a_48270 [BCG95963.1]
  MesoLj131a_58900 [BCG97026.1]
  MesoLj131a_58280 [BCG96964.1]
  MesoLj131a_67160 [BCG97852.1]
  MesoLj131a_61190 [BCG97255.1]
  MesoLj131a_13040 [BCG92440.1]
  MesoLj131a_26270 [BCG93763.1]
  MesoLj131a_22700 [BCG93406.1]
GH25
  MesoLj131a_51140 [BCG96250.1]
  MesoLj131a_48240 [BCG95960.1]
  MesoLj131a_26180 [BCG93754.1]
  MesoLj131a_37720 [BCG94908.1]
GH42
  MesoLj131a_28120 [BCG93948.1]
GH102
  MesoLj131a_08100 [BCG91946.1]
GH103
  MesoLj131a_00560 [BCG91192.1]
  MesoLj131a_18690 [BCG93005.1]
  MesoLj131a_26170 [BCG93753.1]
  MesoLj131a_09050 [BCG92041.1]
GH108
  MesoLj131a_42640 (fragment) [BCG95400.1]
GH127
  MesoLj131a_41110 [BCG95247.1]
GH144
  MesoLj131a_22390 [BCG93375.1]
GH176
  MesoLj131a_24720 [BCG93608.1]
GHnc
  MesoLj131a_19320 [BCG93068.1]
  MesoLj131a_25680 [BCG93704.1]
GT1
  MesoLj131a_53950 [BCG96531.1]
  MesoLj131a_53970 [BCG96533.1]
  MesoLj131a_16210 [BCG92757.1]
  MesoLj131a_45920 [BCG95728.1]
  MesoLj131a_16150 [BCG92751.1]
GT2
  MesoLj131a_50200 [BCG96156.1]
  MesoLj131a_50410 [BCG96177.1]
  MesoLj131a_50450 [BCG96181.1]
  MesoLj131a_51000 [BCG96236.1]
  MesoLj131a_55290 [BCG96665.1]
  MesoLj131a_52830 [BCG96419.1]
  MesoLj131a_58780 [BCG97014.1]
  MesoLj131a_46940 [BCG95830.1]
  MesoLj131a_61370 (NodC) [BCG97273.1]
  MesoLj131a_47000 [BCG95836.1]
  MesoLj131a_45190 [BCG95655.1]
  MesoLj131a_02260 [BCG91362.1]
  MesoLj131a_19780 [BCG93114.1]
  MesoLj131a_02270 [BCG91363.1]
  MesoLj131a_03770 [BCG91513.1]
  MesoLj131a_19790 [BCG93115.1]
  MesoLj131a_34890 [BCG94625.1]
  MesoLj131a_03760 [BCG91512.1]
  MesoLj131a_06940 [BCG91830.1]
  MesoLj131a_41220 [BCG95258.1]
  MesoLj131a_02370 [BCG91373.1]
  MesoLj131a_36110 [BCG94747.1]
  MesoLj131a_45180 [BCG95654.1]
  MesoLj131a_02250 [BCG91361.1]
  MesoLj131a_29380 [BCG94074.1]
  MesoLj131a_01510 [BCG91287.1]
  MesoLj131a_14910 [BCG92627.1]
GT2+CEnc
  MesoLj131a_53760 [BCG96512.1]
GT4
  MesoLj131a_50210 [BCG96157.1]
  MesoLj131a_53960 [BCG96532.1]
  MesoLj131a_50400 [BCG96176.1]
  MesoLj131a_50190 (fragment) [BCG96155.1]
  MesoLj131a_50220 [BCG96158.1]
  MesoLj131a_50370 [BCG96173.1]
  MesoLj131a_53880 [BCG96524.1]
  MesoLj131a_39160 (fragment) [BCG95052.1]
  MesoLj131a_22040 [BCG93340.1]
  MesoLj131a_24710 [BCG93607.1]
  MesoLj131a_20010 [BCG93137.1]
  MesoLj131a_40990 (WaaG) [BCG95235.1]
  MesoLj131a_09000 [BCG92036.1]
  MesoLj131a_02310 [BCG91367.1]
  MesoLj131a_36080 [BCG94744.1]
  MesoLj131a_01500 [BCG91286.1]
  MesoLj131a_20530 [BCG93189.1]
  MesoLj131a_21340 [BCG93270.1]
  MesoLj131a_20570 (fragment) [BCG93193.1]
GT4+GT2
  MesoLj131a_47010 [BCG95837.1]
  MesoLj131a_46980 [BCG95834.1]
GT4+GT4
  MesoLj131a_50140 [BCG96150.1]
GT5
  MesoLj131a_49700 (GlgA) [BCG96106.1]
GT9
  MesoLj131a_50010 [BCG96137.1]
  MesoLj131a_22470 [BCG93383.1]
  MesoLj131a_22480 [BCG93384.1]
GT10
  MesoLj131a_02570 [BCG91393.1]
GT19
  MesoLj131a_34060 [BCG94542.1]
GT20
  MesoLj131a_24730 [BCG93609.1]
GT21
  MesoLj131a_65360 [BCG97672.1]
GT25
  MesoLj131a_13600 [BCG92496.1]
GT26
  MesoLj131a_58760 [BCG97012.1]
  MesoLj131a_20050 (ExoT) [BCG93141.1]
GT28
  MesoLj131a_26380 (MurG) [BCG93774.1]
GT30
  MesoLj131a_40890 [BCG95225.1]
GT32
  MesoLj131a_11570 [BCG92293.1]
  MesoLj131a_03120 [BCG91448.1]
GT35
  MesoLj131a_49730 [BCG96109.1]
GT51
  MesoLj131a_49010 [BCG96037.1]
  MesoLj131a_25600 [BCG93696.1]
  MesoLj131a_17080 [BCG92844.1]
  MesoLj131a_32920 [BCG94428.1]
  MesoLj131a_13270 (MtgA) [BCG92463.1]
GT84+GH189+GH94
  MesoLj131a_68220 [BCG97958.1]
  MesoLj131a_40420 [BCG95178.1]
GT119
  MesoLj131a_26370 [BCG93773.1]
GT121
  MesoLj131a_20470 [BCG93183.1]
  MesoLj131a_49840 [BCG96120.1]
GTnc
  MesoLj131a_65210 [BCG97657.1]
  MesoLj131a_51460 [BCG96282.1]
  MesoLj131a_11360 [BCG92272.1]
  MesoLj131a_02560 [BCG91392.1]
CE4
  MesoLj131a_61310 (NodB) [BCG97267.1]
  MesoLj131a_04040 [BCG91540.1]
CE9
  MesoLj131a_03430 [BCG91479.1]
CE11
  MesoLj131a_26450 (LpxC) [BCG93781.1]
CBM48+GH13
  MesoLj131a_49680 [BCG96104.1]
  MesoLj131a_49720 (GlgB) [BCG96108.1]
CBM50
  MesoLj131a_47710 [BCG95907.1]
CBM50+CBM50
  MesoLj131a_30800 [BCG94216.1]

Together, these records describe Mesorhizobium sp. 131-2-1.